Alanine, aspartate and glutamate metabolism in Mesotoga infera
Subsystem of Mesotoga_infera (FreilichLab/Supplementary_methanogenesis), a genome-scale metabolic model of Mesotoga infera. It holds 17 reactions and 18 genes.
The model file names no subsystems; reactions are grouped by the subsystem or pathway that their identifiers have in BiGG, VMH, KEGG or MetaCyc, so a group may be only a fragment of its pathway.

- 1-Pyrroline-5-carboxylate + NAD + 2 H2O ⇌ NADH + H+ + L-Glutamate in the cytosol_0. S 1 pyrroline 5 carboxylate NAD plus oxidoreductase (EC 1.5.1.12), encoded by fig_6666666_929605_peg_749.
- NADP + 2 L-Glutamate ⇌ H+ + 2-Oxoglutarate + L-Glutamine + NADPH in the cytosol_0. L-Glutamate:NADP+ oxidoreductase (transaminating) (EC 1.4.1.13), encoded by fig_6666666_929605_peg_840.
- 2-Oxoglutarate + L-Aspartate ⇌ L-Glutamate + Oxaloacetate in the cytosol_0. L-Aspartate:2-oxoglutarate aminotransferase (EC 2.6.1.1), encoded by fig_6666666_929605_peg_776 or fig_6666666_929605_peg_463 or fig_6666666_929605_peg_376 or fig_6666666_929605_peg_627 or fig_6666666_929605_peg_2496.
- L-Glutamate + ATP + NH3 → H+ + ADP + L-Glutamine + Phosphate in the cytosol_0. L-Glutamate:ammonia ligase (ADP-forming) (EC 6.3.1.2), encoded by fig_6666666_929605_peg_611 or fig_6666666_929605_peg_1406 or fig_6666666_929605_peg_1494.
- ATP + L-Glutamine + L-Aspartate + H2O → L-Asparagine + AMP + L-Glutamate + PPi in the cytosol_0. L-aspartate:L-glutamine amido-ligase (AMP-forming) (EC 6.3.5.4), encoded by fig_6666666_929605_peg_949.
- NADP + L-Glutamate + H2O ⇌ H+ + 2-Oxoglutarate + NH3 + NADPH in the cytosol_0. L-Glutamate:NADP+ oxidoreductase (deaminating) (EC 1.4.1.3, 1.4.1.4), encoded by fig_6666666_929605_peg_1947.
- L-Glutamate + NAD + H2O ⇌ NADH + H+ + 2-Oxoglutarate + NH3 in the cytosol_0. L-Glutamate:NAD+ oxidoreductase (deaminating) (EC 1.4.1.2, 1.4.1.3, 1.4.1.4), encoded by fig_6666666_929605_peg_1947.
- H+ + L-Glutamate → GABA + CO2 in the cytosol_0. L glutamate 1 carboxy lyase 4 aminobutanoate forming (EC 4.1.1.15), encoded by fig_6666666_929605_peg_2558.
- L-Asparagine + H2O → L-Aspartate + NH3 in the cytosol_0. L-Asparagine amidohydrolase (EC 3.5.1.1, 3.5.1.38), encoded by fig_6666666_929605_peg_239.
- N-Acetyl-L-aspartate + H2O ⇌ L-Aspartate + Acetate in the cytosol_0. N-Acetyl-L-aspartate amidohydrolase (EC 3.5.1.15), encoded by fig_6666666_929605_peg_2760.
- L-Aspartate → D-Aspartate in the cytosol_0. Reaction Added from: gene association: original name:aspartate racemase added from:Kosmotoga_SEED_model (EC 5.1.1.13), no gene assigned.
- ATP + Citrulline + L-Aspartate → AMP + PPi + L-Argininosuccinate in the cytosol_0. L-Citrulline:L-aspartate ligase (AMP-forming) (EC 6.3.4.5), no gene assigned.
- L-Argininosuccinate ⇌ L-Arginine + Fumarate in the cytosol_0. 2 Nomega L argininosuccinate arginine lyase fumarate forming (EC 4.3.2.1), encoded by fig_6666666_929605_peg_2649.
- L-Glutamine + H2O → L-Glutamate + NH3 in the cytosol_0. L-Glutamine amidohydrolase (EC 3.5.1.2, 3.5.1.38, 6.3.5.4), encoded by fig_6666666_929605_peg_2006.
- D-fructose-6-phosphate + L-Glutamine → L-Glutamate + D-Glucosamine phosphate in the cytosol_0. L glutamine D fructose 6 phosphate isomerase deaminating (EC 2.6.1.16), no gene assigned.
- 2-Oxosuccinamate + H2O → Oxaloacetate + NH3 in the cytosol_0. Reaction Added from: gene association: original name:2-oxosuccinamate amidohydrolase added from:Kosmotoga_SEED_model (EC 3.5.1.-, 3.5.1.3), no gene assigned.
- CO2 + 2 ATP + H2O + NH3 ⇌ 2 H+ + 2 ADP + Carbamoylphosphate + Phosphate in the cytosol_0. Carbon dioxide ammonia ligase ADP forming carbamate phosphorylating (EC 6.3.4.16, 6.3.4.16-), encoded by fig_6666666_929605_peg_2317.